A KEGG organism pathway
Organism: Streptococcus oriscaviae (Prokaryotes > Bacteria > Bacilli > Streptococcus)
The steps and any description are KEGG's general ones. This genome's genes are matched to them by orthology.

Genes:
INT76_10040: peptidylprolyl isomerase [K03767; EC 5.2.1.8]

Name of this pathway: Viral life cycle - HIV-1 - Streptococcus oriscaviae
KEGG pathway sos03250
Class: Genetic Information Processing > Information processing in viruses
